Glycine biosynthesis in Aeromicrobium endophyticum

Class: Amino-acid biosynthesis. Proteins placed by automatic annotation (unreviewed entries).

Sub-pathway: glycine from L-serine
Step 1 of 1: glycine hydroxymethyltransferase (EC 2.1.2.1). Genes: glyA (DX116_05900, A0A371PB28)
  (6R)-5,10-methylene-5,6,7,8-tetrahydrofolate + glycine + H2O = (6S)-5,6,7,8-tetrahydrofolate + L-serine [RHEA:15481]
